A KEGG organism pathway
Organism: Polynucleobacter arcticus (Prokaryotes > Bacteria > Betaproteobacteria > Polynucleobacter)
Projected from a reference pathway through KEGG orthologs, so not all of it need apply to this organism.

## Reaction sequence 1 (genes listed for only part of it)
1. Pyruvate => (R)-2-Methylmalate. Reaction R07399. No gene is listed for this step.
2. (R)-2-Methylmalate <=> 2-Methylmaleate. (R)-2-Methylmalate <=> 2-Methylmaleate + H2O (R03896, EC 4.2.1.35). Catalysed by 3-isopropylmalate/(R)-2-methylmalate dehydratase large subunit: leuC (DN92_05280); 3-isopropylmalate/(R)-2-methylmalate dehydratase small subunit: leuD (DN92_05290).
3. 2-Methylmaleate <=> D-erythro-3-Methylmalate. 2-Methylmaleate + H2O <=> D-erythro-3-Methylmalate (R03898, EC 4.2.1.35). Catalysed by 3-isopropylmalate/(R)-2-methylmalate dehydratase large subunit: leuC; 3-isopropylmalate/(R)-2-methylmalate dehydratase small subunit: leuD.
4. D-erythro-3-Methylmalate <=> 2-Oxobutanoate. 2-Oxobutanoate + CO2 + NADH + H+ <=> D-erythro-3-Methylmalate + NAD+ (R00994, EC 1.1.1.85). Catalysed by 3-isopropylmalate dehydrogenase: leuB (DN92_05295).

## Further reactions
- Pyruvate => (S)-2-Acetolactate. (S)-2-Acetolactate + CO2 <=> 2 Pyruvate (R00226, EC 2.2.1.6). Catalysed by acetolactate synthase I/II/III large subunit: DN92_04520; acetolactate synthase I/III small subunit: DN92_04525.
- Itaconate <=> Itaconyl-CoA. ATP + Itaconate + CoA <=> ADP + Orthophosphate + Itaconyl-CoA (R02404, EC 6.2.1.5). Catalysed by succinyl-CoA synthetase alpha subunit: DN92_09380; succinyl-CoA synthetase beta subunit: DN92_09385.
- Itaconyl-CoA <=> Itaconate. Succinyl-CoA + Itaconate <=> Succinate + Itaconyl-CoA (R02407, EC 2.8.3.-). Catalysed by itaconate CoA-transferase: DN92_07005.
- (S)-2-Methylmalate <=> (3S)-Citramalyl-CoA. Succinyl-CoA + (S)-2-Methylmalate <=> Succinate + (3S)-Citramalyl-CoA (R03154, EC 2.8.3.22). Catalysed by itaconate CoA-transferase: DN92_07005.

Name of this pathway: C5-Branched dibasic acid metabolism - Polynucleobacter arcticus
KEGG pathway pard00660
Class: Metabolism > Carbohydrate metabolism
